# MicpuC2.SAR_estExt_Genewise1Plus.C_20674 targets

Organism: Micromonas pusilla CCMP1545
Source: PlantRegMap
Method: promoter scan with the factor's binding motif, no further support

Genes with the motif in their promoter (508):
estExt_fgenesh1_kg.C_160011, estExt_fgenesh1_pg.C_120145, estExt_fgenesh1_pg.C_180024, estExt_fgenesh1_pm.C_100036, estExt_fgenesh1_pm.C_130156, estExt_fgenesh1_pm.C_140047, estExt_fgenesh1_pm.C_140104, estExt_fgenesh1_pm.C_1_t10011, estExt_fgenesh1_pm.C_2_t10220, estExt_fgenesh1_pm.C_2_t20030, estExt_fgenesh2_kg.C_120038, estExt_fgenesh2_kg.C_130056, estExt_fgenesh2_kg.C_180027, estExt_fgenesh2_kg.C_40092, estExt_fgenesh3_kg.C_150029, estExt_fgenesh3_kg.C_30023, estExt_fgenesh3_kg.C_30036, estExt_fgenesh3_kg.C_80016, estExt_Genemark1.C_160266, estExt_Genemark1.C_170016, estExt_Genemark1.C_1_t10125, estExt_Genemark1.C_1_t20397, estExt_Genemark1.C_3_t10008, estExt_Genemark1.C_4_t10391, estExt_Genemark1.C_7_t10249,
estExt_Genemark1.C_8_t20012, estExt_Genewise1.C_14_t10394, estExt_Genewise1.C_1_t30342, estExt_Genewise1.C_3_t40204, estExt_Genewise1.C_5_t10185, estExt_Genewise1.C_5_t20244, estExt_Genewise1.C_6_t10367, estExt_Genewise1.C_7_t10289, estExt_Genewise1Plus.C_13_t10187, estExt_Genewise1Plus.C_16_t10478, estExt_Genewise1Plus.C_170106, estExt_Genewise1Plus.C_180009, estExt_Genewise1Plus.C_1_t20248, estExt_Genewise1Plus.C_1_t20320, estExt_Genewise1Plus.C_1_t30281, estExt_Genewise1Plus.C_3_t40001, estExt_Genewise1Plus.C_4_t20068, estExt_Genewise1Plus.C_5_t10087, estExt_Genewise1Plus.C_5_t10210, estExt_Genewise1Plus.C_5_t10451, estExt_Genewise1Plus.C_7_t10357, estExt_Genewise1Plus.C_9_t10053, estExt_Genewise1Plus.C_9_t10188, e_gw1.1.1275.1, e_gw1.1.1456.1,
e_gw1.1.2066.1, e_gw1.1.2130.1, e_gw1.1.267.1, e_gw1.1.363.1, e_gw1.1.54.1, e_gw1.1.618.1, e_gw1.1.909.1, e_gw1.10.294.1, e_gw1.10.539.1, e_gw1.10.745.1, e_gw1.11.245.1, e_gw1.11.408.1, e_gw1.11.676.1, e_gw1.12.385.1, e_gw1.14.123.1, e_gw1.14.211.1, e_gw1.15.111.1, e_gw1.15.598.1, e_gw1.16.552.1, e_gw1.16.591.1, e_gw1.17.314.1, e_gw1.17.412.1, e_gw1.18.169.1, e_gw1.18.25.1, e_gw1.2.1170.1,
e_gw1.2.600.1, e_gw1.3.1133.1, e_gw1.3.1314.1, e_gw1.3.1328.1, e_gw1.3.1662.1, e_gw1.3.676.1, e_gw1.3.721.1, e_gw1.4.1004.1, e_gw1.4.1390.1, e_gw1.4.28.1, e_gw1.4.496.1, e_gw1.4.508.1, e_gw1.4.963.1, e_gw1.5.1094.1, e_gw1.5.1314.1, e_gw1.5.9.1, e_gw1.6.194.1, e_gw1.6.592.1, e_gw1.7.389.1, e_gw1.7.5.1, e_gw1.7.840.1, e_gw1.8.618.1, fgenesh1_kg.2_#_241_#_70844, fgenesh1_pm.11_#_143, fgenesh1_pm.15_#_138,
fgenesh1_pm.15_#_143, fgenesh1_pm.15_#_192, fgenesh1_pm.15_#_70, fgenesh1_pm.1_#_198, fgenesh1_pm.1_#_229, fgenesh1_pm.1_#_411, fgenesh1_pm.2_#_319, fgenesh1_pm.3_#_223, fgenesh1_pm.3_#_278, fgenesh1_pm.3_#_67, fgenesh1_pm.5_#_298, fgenesh1_pm.6_#_115, fgenesh1_pm.7_#_213, fgenesh1_pm.7_#_82, fgenesh2_kg.10_#_13_#_4278405:1, fgenesh2_kg.11_#_51_#_4271625:1, fgenesh2_kg.2_#_240_#_4273591:1, fgenesh2_kg.3_#_145_#_4272126:1, fgenesh2_kg.5_#_35_#_4274396:1, fgenesh2_kg.6_#_67_#_4273891:2, fgenesh2_kg.6_#_71_#_4272195:1, fgenesh2_kg.8_#_106_#_4273633:1, fgenesh3_kg.10_#_18_#_isotig01492, fgenesh3_kg.14_#_46_#_isotig02515, fgenesh3_kg.18_#_15_#_isotig01851,
gm1.1252_g, gm1.1691_g, gm1.1996_g, gm1.2176_g, gm1.23_g, gm1.2597_g, gm1.2637_g, gm1.2739_g, gm1.3369_g, gm1.3578_g, gm1.4065_g, gm1.4498_g, gm1.4641_g, gm1.4783_g, gm1.4887_g, gm1.4931_g, gm1.5019_g, gm1.518_g, gm1.5562_g, gm1.5843_g, gm1.6104_g, gm1.6194_g, gm1.638_g, gm1.6414_g, gm1.6786_g,
gm1.7290_g, gm1.7391_g, gm1.7596_g, gm1.7945_g, gm1.8477_g, gm1.864_g, gm1.893_g, gm1.981_g, gw1.1.129.1, gw1.1.760.1, gw1.10.116.1, gw1.10.547.1, gw1.11.568.1, gw1.11.644.1, gw1.15.287.1, gw1.16.21.1, gw1.17.260.1, gw1.2.1284.1, gw1.3.1801.1, gw1.4.1237.1, gw1.5.342.1, gw1.6.967.1, gw1.7.153.1, gw1.8.870.1, gw1.9.742.1,
MicpuC2.AZW_EuGene.0000010081, MicpuC2.AZW_EuGene.0000020770, MicpuC2.AZW_EuGene.0000020810, MicpuC2.estExt_fgenesh1_kg.C_140001, MicpuC2.estExt_fgenesh1_kg.C_30031, MicpuC2.estExt_fgenesh1_kg.C_80003, MicpuC2.estExt_fgenesh1_pg.C_10204, MicpuC2.estExt_fgenesh1_pg.C_110086, MicpuC2.estExt_fgenesh1_pg.C_120052, MicpuC2.estExt_fgenesh1_pg.C_120198, MicpuC2.estExt_fgenesh1_pg.C_150124, MicpuC2.estExt_fgenesh1_pg.C_20024, MicpuC2.estExt_fgenesh1_pg.C_30173, MicpuC2.estExt_fgenesh1_pg.C_30259, MicpuC2.estExt_fgenesh1_pg.C_30392, MicpuC2.estExt_fgenesh1_pg.C_50016, MicpuC2.estExt_fgenesh1_pg.C_50057, MicpuC2.estExt_fgenesh1_pg.C_50080, MicpuC2.estExt_fgenesh1_pg.C_50090, MicpuC2.estExt_fgenesh1_pg.C_50198, MicpuC2.estExt_fgenesh1_pg.C_50344, MicpuC2.estExt_fgenesh1_pg.C_50388, MicpuC2.estExt_fgenesh1_pg.C_60156, MicpuC2.estExt_fgenesh1_pg.C_60181, MicpuC2.estExt_fgenesh1_pg.C_70318,
MicpuC2.estExt_fgenesh1_pg.C_80028, MicpuC2.estExt_fgenesh1_pg.C_90053, MicpuC2.estExt_fgenesh1_pm.C_10126, MicpuC2.estExt_fgenesh1_pm.C_110042, MicpuC2.estExt_fgenesh1_pm.C_40037, MicpuC2.estExt_fgenesh1_pm.C_40065, MicpuC2.estExt_fgenesh1_pm.C_50003, MicpuC2.estExt_fgenesh1_pm.C_90009, MicpuC2.estExt_Genewise1.C_100506, MicpuC2.estExt_Genewise1.C_110232, MicpuC2.estExt_Genewise1.C_130405, MicpuC2.estExt_Genewise1.C_160070, MicpuC2.estExt_Genewise1.C_160327, MicpuC2.estExt_Genewise1.C_40071, MicpuC2.estExt_Genewise1.C_60182, MicpuC2.estExt_Genewise1.C_70270, MicpuC2.estExt_Genewise1Plus.C_10282, MicpuC2.estExt_Genewise1Plus.C_10302, MicpuC2.estExt_Genewise1Plus.C_11131, MicpuC2.estExt_Genewise1Plus.C_120449, MicpuC2.estExt_Genewise1Plus.C_140248, MicpuC2.estExt_Genewise1Plus.C_140268, MicpuC2.estExt_Genewise1Plus.C_150010, MicpuC2.estExt_Genewise1Plus.C_170091, MicpuC2.estExt_Genewise1Plus.C_180014,
MicpuC2.estExt_Genewise1Plus.C_180054, MicpuC2.estExt_Genewise1Plus.C_180076, MicpuC2.estExt_Genewise1Plus.C_20813, MicpuC2.estExt_Genewise1Plus.C_30458, MicpuC2.estExt_Genewise1Plus.C_40535, MicpuC2.estExt_Genewise1Plus.C_60032, MicpuC2.estExt_Genewise1Plus.C_60096, MicpuC2.estExt_Genewise1Plus.C_60160, MicpuC2.estExt_Genewise1Plus.C_60526, MicpuC2.estExt_Genewise1Plus.C_60606, MicpuC2.estExt_Genewise1Plus.C_80250, MicpuC2.estExt_Genewise1Plus.C_80275, MicpuC2.est_orfs.10_1839_4275058:1, MicpuC2.est_orfs.11_9079_4271130:3, MicpuC2.est_orfs.12_7784_4273840:1, MicpuC2.est_orfs.14_2639_4271803:1, MicpuC2.est_orfs.14_2705_4279201:1, MicpuC2.est_orfs.14_2734_4277956:1, MicpuC2.est_orfs.15_4693_4277326:1, MicpuC2.est_orfs.15_4891_4277722:1, MicpuC2.est_orfs.15_4949_4279219:1, MicpuC2.est_orfs.17_5472_4276211:4, MicpuC2.est_orfs.17_5485_4277729:1, MicpuC2.est_orfs.18_6756_4278739:2, MicpuC2.est_orfs.19_5102_4272226:4,
MicpuC2.est_orfs.1_326_4271209:1, MicpuC2.est_orfs.1_618_4277156:545, MicpuC2.est_orfs.1_862_4272176:1, MicpuC2.est_orfs.1_95_4273702:1, MicpuC2.est_orfs.2_3192_4277154:2, MicpuC2.est_orfs.2_3213_4277832:2, MicpuC2.est_orfs.2_3472_4269450:1, MicpuC2.est_orfs.2_3715_4269444:2, MicpuC2.est_orfs.2_3807_4269654:2, MicpuC2.est_orfs.2_3920_4270453:1, MicpuC2.est_orfs.3_1531_4277010:1, MicpuC2.est_orfs.3_913_4271407:1, MicpuC2.est_orfs.3_915_4271093:3, MicpuC2.est_orfs.3_944_4278533:1, MicpuC2.est_orfs.5_7330_4273150:1, MicpuC2.est_orfs.5_7366_4274027:1, MicpuC2.est_orfs.6_8725_4274885:1, MicpuC2.est_orfs.7_4461_4273342:1, MicpuC2.est_orfs.7_4490_4277240:1, MicpuC2.est_orfs.7_4566_4273307:1, MicpuC2.est_orfs.8_8061_4272324:4, MicpuC2.EuGene.0000010070, MicpuC2.EuGene.0000010073, MicpuC2.EuGene.0000010120, MicpuC2.EuGene.0000010121,
MicpuC2.EuGene.0000010253, MicpuC2.EuGene.0000010317, MicpuC2.EuGene.0000010346, MicpuC2.EuGene.0000010442, MicpuC2.EuGene.0000010450, MicpuC2.EuGene.0000010539, MicpuC2.EuGene.0000010550, MicpuC2.EuGene.0000010652, MicpuC2.EuGene.0000010675, MicpuC2.EuGene.0000010803, MicpuC2.EuGene.0000010943, MicpuC2.EuGene.0000011102, MicpuC2.EuGene.0000011132, MicpuC2.EuGene.0000011133, MicpuC2.EuGene.0000020030, MicpuC2.EuGene.0000020068, MicpuC2.EuGene.0000020078, MicpuC2.EuGene.0000020140, MicpuC2.EuGene.0000020168, MicpuC2.EuGene.0000020173, MicpuC2.EuGene.0000020196, MicpuC2.EuGene.0000020275, MicpuC2.EuGene.0000020419, MicpuC2.EuGene.0000020456, MicpuC2.EuGene.0000020636,
MicpuC2.EuGene.0000030120, MicpuC2.EuGene.0000030169, MicpuC2.EuGene.0000030343, MicpuC2.EuGene.0000030427, MicpuC2.EuGene.0000030514, MicpuC2.EuGene.0000030730, MicpuC2.EuGene.0000030783, MicpuC2.EuGene.0000031021, MicpuC2.EuGene.0000040010, MicpuC2.EuGene.0000040084, MicpuC2.EuGene.0000040085, MicpuC2.EuGene.0000040160, MicpuC2.EuGene.0000040217, MicpuC2.EuGene.0000040224, MicpuC2.EuGene.0000040243, MicpuC2.EuGene.0000040333, MicpuC2.EuGene.0000040380, MicpuC2.EuGene.0000040491, MicpuC2.EuGene.0000040492, MicpuC2.EuGene.0000040659, MicpuC2.EuGene.0000040740, MicpuC2.EuGene.0000040794, MicpuC2.EuGene.0000050007, MicpuC2.EuGene.0000050146, MicpuC2.EuGene.0000050158,
MicpuC2.EuGene.0000050236, MicpuC2.EuGene.0000050262, MicpuC2.EuGene.0000050298, MicpuC2.EuGene.0000050433, MicpuC2.EuGene.0000050434, MicpuC2.EuGene.0000050571, MicpuC2.EuGene.0000050621, MicpuC2.EuGene.0000050624, MicpuC2.EuGene.0000060025, MicpuC2.EuGene.0000060169, MicpuC2.EuGene.0000060180, MicpuC2.EuGene.0000060210, MicpuC2.EuGene.0000060256, MicpuC2.EuGene.0000060339, MicpuC2.EuGene.0000060375, MicpuC2.EuGene.0000060401, MicpuC2.EuGene.0000060414, MicpuC2.EuGene.0000060548, MicpuC2.EuGene.0000070197, MicpuC2.EuGene.0000070344, MicpuC2.EuGene.0000070380, MicpuC2.EuGene.0000070389, MicpuC2.EuGene.0000070397, MicpuC2.EuGene.0000070407, MicpuC2.EuGene.0000070408,
MicpuC2.EuGene.0000070447, MicpuC2.EuGene.0000070489, MicpuC2.EuGene.0000070532, MicpuC2.EuGene.0000070533, MicpuC2.EuGene.0000070610, MicpuC2.EuGene.0000080011, MicpuC2.EuGene.0000080167, MicpuC2.EuGene.0000080168, MicpuC2.EuGene.0000080222, MicpuC2.EuGene.0000080265, MicpuC2.EuGene.0000080297, MicpuC2.EuGene.0000080303, MicpuC2.EuGene.0000080313, MicpuC2.EuGene.0000080476, MicpuC2.EuGene.0000080540, MicpuC2.EuGene.0000090120, MicpuC2.EuGene.0000090131, MicpuC2.EuGene.0000090229, MicpuC2.EuGene.0000090333, MicpuC2.EuGene.0000090349, MicpuC2.EuGene.0000090357, MicpuC2.EuGene.0000090476, MicpuC2.EuGene.0000090484, MicpuC2.EuGene.0000090546, MicpuC2.EuGene.0000090550,
MicpuC2.EuGene.0000100063, MicpuC2.EuGene.0000100085, MicpuC2.EuGene.0000100125, MicpuC2.EuGene.0000100260, MicpuC2.EuGene.0000100261, MicpuC2.EuGene.0000100305, MicpuC2.EuGene.0000100328, MicpuC2.EuGene.0000100435, MicpuC2.EuGene.0000110300, MicpuC2.EuGene.0000110301, MicpuC2.EuGene.0000110352, MicpuC2.EuGene.0000110353, MicpuC2.EuGene.0000110386, MicpuC2.EuGene.0000110431, MicpuC2.EuGene.0000110432, MicpuC2.EuGene.0000120023, MicpuC2.EuGene.0000120040, MicpuC2.EuGene.0000120310, MicpuC2.EuGene.0000120338, MicpuC2.EuGene.0000120405, MicpuC2.EuGene.0000120423, MicpuC2.EuGene.0000120437, MicpuC2.EuGene.0000120459, MicpuC2.EuGene.0000130025, MicpuC2.EuGene.0000130026,
MicpuC2.EuGene.0000130054, MicpuC2.EuGene.0000130166, MicpuC2.EuGene.0000130244, MicpuC2.EuGene.0000130296, MicpuC2.EuGene.0000130316, MicpuC2.EuGene.0000130339, MicpuC2.EuGene.0000130401, MicpuC2.EuGene.0000140003, MicpuC2.EuGene.0000140041, MicpuC2.EuGene.0000140117, MicpuC2.EuGene.0000140186, MicpuC2.EuGene.0000140381, MicpuC2.EuGene.0000140401, MicpuC2.EuGene.0000150010, MicpuC2.EuGene.0000150063, MicpuC2.EuGene.0000150064, MicpuC2.EuGene.0000150104, MicpuC2.EuGene.0000150217, MicpuC2.EuGene.0000150277, MicpuC2.EuGene.0000150321, MicpuC2.EuGene.0000160049, MicpuC2.EuGene.0000160087, MicpuC2.EuGene.0000170083, MicpuC2.EuGene.0000170097, MicpuC2.EuGene.0000170098,
MicpuC2.EuGene.0000170141, MicpuC2.EuGene.0000170174, MicpuC2.EuGene.0000170178, MicpuC2.EuGene.0000170335, MicpuC2.EuGene.0000170339, MicpuC2.EuGene.0000170363, MicpuC2.EuGene.0000180034, MicpuC2.EuGene.0000180056, MicpuC2.EuGene.0000180068, MicpuC2.EuGene.0000180109, MicpuC2.EuGene.0000180156, MicpuC2.EuGene.0000190057, MicpuC2.e_gw1.1.1177.1, MicpuC2.e_gw1.1.1255.1, MicpuC2.e_gw1.1.487.1, MicpuC2.e_gw1.1.549.1, MicpuC2.e_gw1.1.762.1, MicpuC2.e_gw1.10.161.1, MicpuC2.e_gw1.10.188.1, MicpuC2.e_gw1.11.161.1, MicpuC2.e_gw1.11.176.1, MicpuC2.e_gw1.11.491.1, MicpuC2.e_gw1.12.159.1, MicpuC2.e_gw1.13.98.1, MicpuC2.e_gw1.14.251.1,
MicpuC2.e_gw1.14.359.1, MicpuC2.e_gw1.15.66.1, MicpuC2.e_gw1.17.43.1, MicpuC2.e_gw1.18.147.1, MicpuC2.e_gw1.18.194.1, MicpuC2.e_gw1.18.33.1, MicpuC2.e_gw1.3.139.1, MicpuC2.e_gw1.4.883.1, MicpuC2.e_gw1.6.271.1, MicpuC2.e_gw1.6.591.1, MicpuC2.e_gw1.7.198.1, MicpuC2.e_gw1.9.120.1, MicpuC2.e_gw1.9.524.1, MicpuC2.fgenesh1_pg.C_scaffold_10000079, MicpuC2.fgenesh1_pg.C_scaffold_10000273, MicpuC2.fgenesh1_pg.C_scaffold_11000145, MicpuC2.fgenesh1_pg.C_scaffold_11000214, MicpuC2.fgenesh1_pg.C_scaffold_12000255, MicpuC2.fgenesh1_pg.C_scaffold_14000035, MicpuC2.fgenesh1_pg.C_scaffold_14000243, MicpuC2.fgenesh1_pg.C_scaffold_15000004, MicpuC2.fgenesh1_pg.C_scaffold_16000121, MicpuC2.fgenesh1_pg.C_scaffold_16000154, MicpuC2.fgenesh1_pg.C_scaffold_17000010, MicpuC2.fgenesh1_pg.C_scaffold_4000048,
MicpuC2.fgenesh1_pg.C_scaffold_4000283, MicpuC2.fgenesh1_pg.C_scaffold_5000066, MicpuC2.fgenesh1_pg.C_scaffold_5000239, MicpuC2.fgenesh1_pg.C_scaffold_6000118, MicpuC2.fgenesh1_pg.C_scaffold_7000013, MicpuC2.fgenesh1_pg.C_scaffold_8000140, MicpuC2.fgenesh1_pg.C_scaffold_8000275, MicpuC2.fgenesh1_pg.C_scaffold_8000281, MicpuC2.fgenesh1_pg.C_scaffold_9000148, MicpuC2.fgenesh1_pm.C_scaffold_10000019, MicpuC2.fgenesh1_pm.C_scaffold_1000049, MicpuC2.fgenesh1_pm.C_scaffold_1000083, MicpuC2.fgenesh1_pm.C_scaffold_15000028, MicpuC2.gw1.1.641.1, MicpuC2.gw1.1.722.1, MicpuC2.gw1.10.539.1, MicpuC2.gw1.14.375.1, MicpuC2.gw1.17.165.1, MicpuC2.gw1.2.1038.1, MicpuC2.gw1.3.1029.1, MicpuC2.gw1.3.284.1, MicpuC2.gw1.3.782.1, MicpuC2.gw1.7.372.1, MicpuC2.gw1.7.481.1, MicpuC2.gw1.7.489.1,
MicpuC2.gw1.7.512.1, MicpuC2.gw1.8.628.1, MicpuC2.gw1.9.271.1, MicpuC2.gw1.9.496.1, MicpuC2.gw1.9.645.1, MicpuC2.MSI_estExt_fgenesh1_pm.C_30016, MicpuC2.PR_0200000013, MicpuC2.SAR_estExt_Genewise1.C_40334
